Emergencia timonensis CE91-St48
===============================

Carbohydrate-active enzymes of this genome, by CAZy family (locus or protein name [GenBank protein]).
Taxonomy ID: 1776384
Lineage: cellular organisms; Bacteria; Bacillati; Bacillota; Clostridia; Peptostreptococcales; Anaerovoracaceae; Emergencia
Glycoside Hydrolases (GH) in 7 proteins; GlycosylTransferases (GT) in 10 proteins; Carbohydrate Esterases (CE) in 1 proteins; Carbohydrate-Binding Modules (CBM) in 7 proteins

GH18
  CE91St48_02190 [BDF06778.1]
GH23
  CE91St48_05700 [BDF07129.1]
  CE91St48_06730 [BDF07232.1]
  CE91St48_06740 [BDF07233.1]
GH25
  CE91St48_18330 [BDF08392.1]
  CE91St48_12710 [BDF07830.1]
  CE91St48_28470 [BDF09406.1]
GT2
  CE91St48_29970 (fragment) [BDF09556.1]
  CE91St48_01780 [BDF06737.1]
  CE91St48_33000 [BDF09859.1]
GT28
  CE91St48_27180 (MurG) [BDF09277.1]
  CE91St48_20560 [BDF08615.1]
GT51
  CE91St48_17570 [BDF08316.1]
  CE91St48_21520 (fragment) [BDF08711.1]
GT119
  CE91St48_27190 (SpovE) [BDF09278.1]
  CE91St48_14960 (MrdB) [BDF08055.1]
  CE91St48_09420 [BDF07501.1]
CE4
  CE91St48_11820 [BDF07741.1]
CBM50
  CE91St48_40780 [BDF10637.1]
  CE91St48_19320 [BDF08491.1]
  CE91St48_11540 [BDF07713.1]
  CE91St48_25240 [BDF09083.1]
  CE91St48_02340 (YqbP) [BDF06793.1]
  CE91St48_25250 [BDF09084.1]
CBM50+CBM50
  CE91St48_20900 [BDF08649.1]